MAPK8IP1: predicted functional interactions
Reactome functional interaction network. Organism: Homo sapiens.

- MAPK8IP1 has a predicted functional interaction (classifier score) with APP (0.91), LRP2 (0.91), MAP3K12 (0.91), MAP3K7 (0.91), MAPK8IP2 (0.90), TAB1 (0.91).